Escherichia coli p4A

Carbohydrate-active enzymes of this genome, by CAZy family (locus or protein name [GenBank protein]).
Taxonomy ID: 562
Lineage: cellular organisms; Bacteria; Pseudomonadati; Pseudomonadota; Gammaproteobacteria; Enterobacterales; Enterobacteriaceae; Escherichia
Glycoside Hydrolases (GH) in 50 proteins; GlycosylTransferases (GT) in 48 proteins; Carbohydrate Esterases (CE) in 6 proteins; Carbohydrate-Binding Modules (CBM) in 9 proteins

GH1
  G6P91_04625 [QIM02552.1]
  G6P91_25570 [QIM06331.1]
GH2
  G6P91_03180 (EbgA) [QIM02304.1]
  G6P91_19150 [QIM05185.1]
  G6P91_12285 (UidA) [QIM03936.1]
GH3
  G6P91_08530 (BglX) [QIM03268.1]
  G6P91_15050 (NagZ) [QIM04422.1]
GH4
  G6P91_11695 [QIM03828.1]
  G6P91_23355 (MelA) [QIM05935.1]
GH8
  G6P91_00915 (BcsZ) [QIM01882.1]
GH13
  G6P91_13260 [QIM04106.1]
  G6P91_00695 (MalS) [QIM01840.1]
  G6P91_22110 (TreC) [QIM05715.1]
  G6P91_10115 (AmyA) [QIM03542.1]
GH23
  G6P91_21060 (SltY) [QIM05539.1]
  G6P91_16045 [QIM04609.1]
  G6P91_14390 (EmtA) [QIM04302.1]
  G6P91_06520 (MltF) [QIM02895.1]
  G6P91_04275 (MltC) [QIM06383.1]
GH23+CBM50+CBM50
  G6P91_19865 (MltD) [QIM05314.1]
GH24
  G6P91_13725 [QIM04184.1]
  G6P91_10860 [QIM03676.1]
  G6P91_06070 [QIM02815.1]
GH25
  G6P91_08725 [QIM03304.1]
GH31
  G6P91_20900 [QIM05508.1]
  G6P91_00235 (YicI) [QIM01750.1]
GH32
  G6P91_05340 [QIM02679.1]
GH33
  G6P91_17630 [QIM04902.1]
GH37
  G6P91_14340 [QIM04293.1]
  G6P91_00975 (TreF) [QIM01894.1]
GH38
  G6P91_17345 (MngB) [QIM04847.1]
GH63
  G6P91_03160 (YgjK) [QIM02300.1]
GH65
  G6P91_13225 (YcjT) [QIM04099.1]
GH73
  G6P91_15175 (FlgJ) [QIM04447.1]
GH77
  G6P91_01520 (MalQ) [QIM01995.1]
GH102
  G6P91_05155 (MltA) [QIM02645.1]
GH103
  G6P91_05700 (MltB) [QIM02749.1]
GH104
  G6P91_09765 [QIM03479.1]
  G6P91_14750 [QIM04365.1]
GH127
  G6P91_00615 [QIM01824.1]
GH186
  G6P91_15330 (MdoG) [QIM06494.1]
  G6P91_12940 (OpgD) [QIM04051.1]
GHnc
  G6P91_00700 [QIM01841.1]
  G6P91_05095 [QIM02636.1]
  G6P91_15100 (YceG) [QIM04432.1]
GT2
  G6P91_00905 (BcsA) [QIM01880.1]
  G6P91_00470 (WaaH) [QIM01796.1]
  G6P91_15430 (PgaC) [QIM04493.1]
  G6P91_09030 [QIM03360.1]
  G6P91_08915 (WcaA) [QIM03338.1]
  G6P91_15325 (MdoH) [QIM04475.1]
  G6P91_08935 (WcaE) [QIM03342.1]
  G6P91_07880 (ArnC) [QIM03154.1]
  G6P91_09055 [QIM03364.1]
  G6P91_21620 (fragment) [QIM05638.1]
  G6P91_09430 [QIM03423.1]
GT2+GT25
  G6P91_19705 [QIM05283.1]
GT4
  G6P91_09035 [QIM03361.1]
  G6P91_00410 (WaaB) [QIM01784.1]
  G6P91_08990 (WcaL) [QIM03352.1]
  G6P91_00395 [QIM01781.1]
  G6P91_09050 [QIM03363.1]
  G6P91_03820 [QIM02423.1]
  G6P91_08960 (WcaI) [QIM03346.1]
GT5
  G6P91_01455 (GlgA) [QIM01984.1]
GT8
  G6P91_00415 (WaaO) [QIM01785.1]
  G6P91_00420 (RfaJ) [QIM01786.1]
GT9
  G6P91_00390 (RfaQ) [QIM01780.1]
  G6P91_00445 (RfaC) [QIM01791.1]
  G6P91_00450 (RfaF) [QIM01792.1]
  G6P91_00435 [QIM01789.1]
GT19
  G6P91_20015 (LpxB) [QIM05338.1]
GT20
  G6P91_10560 (OtsA) [QIM03622.1]
GT26
  G6P91_25215 (RffM) [QIM06270.1]
GT28
  G6P91_20525 (MurG) [QIM05437.1]
GT30
  G6P91_00385 (WaaA) [QIM01779.1]
GT35
  G6P91_01460 (GlgP) [QIM01985.1]
  G6P91_01515 (MalP) [QIM01994.1]
GT51
  G6P91_06685 (PbpC) [QIM02928.1]
  G6P91_01630 (MrcA) [QIM02016.1]
  G6P91_02535 (MtgA) [QIM02185.1]
  G6P91_20195 (MrcB) [QIM05373.1]
GT56
  G6P91_25225 (RffT) [QIM06272.1]
GT73
  G6P91_00430 (WaaZ) [QIM01788.1]
GT83
  G6P91_07865 (ArnT) [QIM03151.1]
GT107+GT107
  G6P91_03840 [QIM02427.1]
GT119
  G6P91_20530 (FtsW) [QIM05438.1]
  G6P91_17845 (MrdB) [QIM04937.1]
GT120
  G6P91_25220 (WzyE) [QIM06271.1]
GT121
  G6P91_00440 (WaaL) [QIM01790.1]
GTnc
  G6P91_08925 (WcaC) [QIM03340.1]
  G6P91_18220 (NrfB) [QIM05010.1]
CE4+GH153
  G6P91_15425 (PgaB) [QIM04492.1]
CE8
  G6P91_17145 [QIM04815.1]
CE9
  G6P91_17655 (NagA) [QIM04907.1]
  G6P91_02885 (NagA) [QIM02252.1]
CE11
  G6P91_20495 (LpxC) [QIM05431.1]
CEnc
  G6P91_21500 [QIM05615.1]
CBM5+CBM5+CBM5+CBM5+CBM5+GH18
  G6P91_01895 (ChiA) [QIM02068.1]
CBM34+GH13
  G6P91_18905 (MalZ) [QIM05141.1]
CBM48+GH13
  G6P91_01440 (GlgB) [QIM01981.1]
  G6P91_01445 (GlgX) [QIM01982.1]
CBM50
  G6P91_11085 (MepM) [QIM03715.1]
  G6P91_05490 (NlpD) [QIM02709.1]
  G6P91_04810 [QIM02586.1]
  G6P91_05895 (KbP) [QIM02783.1]